MapMan bin: Cell cycle organisation > mitosis and meiosis > metaphase to anaphase transition > Anaphase-Promoting Complex/Cyclosome (APC/C)-dependent ubiquitination > APC/C E3 ubiquitin protein ligase complex > platform subcomplex > component APC5
Species: Tarenaya hassleriana
Database: MapMan bin assignment (PLAZA 5.0)
Identifier: 13.3.3.1.1.1.3
Parent bin: Cell cycle organisation > mitosis and meiosis > metaphase to anaphase transition > Anaphase-Promoting Complex/Cyclosome (APC/C)-dependent ubiquitination > APC/C E3 ubiquitin protein ligase complex > platform subcomplex

Genes assigned to this bin (1):
- THA.LOC104800817
